GDP-L-fucose biosynthesis I (from GDP-D-mannose)

Organism: Dianthus caryophyllus
Source: CarnationCyc enzyme list, placed on PMN pathways by enzyme name (computationally predicted pathway/genome database)

Identifier: PWY-66
Synonyms: GDP-L-fucose biosynthesis I (de novo synthesis)
Pathway class: GDP-sugar Biosynthesis
Linked pathways: GDP-α-D-mannose -> GDP-mannose biosynthesis; GDP-α-D-mannose -> GDP-mannose biosynthesis
Evidence in the reference record: experimental

Summary (from the reference record of this pathway):
General Information: L-Fucose is an important monosaccharide found in a diverse array of organisms. It is a carbohydrate component of bacterial lipopolysaccharides, mammalian and plant glycoproteins (such as the human antigenic glycoproteins or glycolipids of erythrocyte membranes) and various plant cell wall polysaccharides. It is found in xyloglucans and rhamnogalacturonans I and II. Fucosylation is performed by fucosyltransferases which require the activated form GDP-L-fucose (GDP-Fuc) as the donor substrate. The formation of UDP-Fuc occurs via two routes: a) a de novo synthesis route from GDP-D-mannose (this pathway), and b) a salvage pathway leading to the formation of UDP-Fuc from free L-fucose (GDP-L-fucose biosynthesis II (from L-fucose)). Key Notes on the Enzymes: The de novo synthesis of GDP-Fuc from GDP-D-mannose (GDP-Man) comprises three catalytic steps, a 4,6-dehydration, a 3,5-epimerization, and a 4-reduction. The first reaction step is catalyzed by GDP-D-mannose-4,6-dehydratase which involved the formation of the intermediate GDP-4-keto-6-deoxy-D-mannose. In Arabidopsis, the MUR1 encodes a protein which was shown to possess this catalytic activity. In Arabidopsis, E.coli and humans, the second and third reactions steps have been shown to be catalyzed by a single bifunctional polypeptide: GDP-4-keto-6-deoxymannose-3,5-epimerase-4-reductase [PMID 12881408, 9525924, 8910301]. The coexpression of Arabidopsis thaliana MUR1 and GER1 (encoding for GDP-4-keto-6-deoxymannose-3,5-epimerase-4-reductase) genes in yeast cells led to the production of GDP-Fuc from GDP-Man [PMID 12881408].

Steps:
1. GDP-α-D-mannose => GDP-4-dehydro-α-D-rhamnose + H2O (EC 4.2.1.47; GDPMANDEHYDRA-RXN)
   enzyme: GDP-mannose 4,6-dehydratase, encoded by DCA4315
2. GDP-4-dehydro-α-D-rhamnose => GDP-4-dehydro-6-deoxy-β-L-galactose (EC 5; FCLEPIM-RXN)
   enzyme: GDP-L-fucose synthase, encoded by DCA16988
3. GDP-4-dehydro-6-deoxy-β-L-galactose + NADPH + H+ => GDP-β-L-fucose + NADP+ (EC 1; FCLREDUCT-RXN)
   enzyme: GDP-L-fucose synthase, encoded by DCA16988

Genes (2): DCA4315, DCA16988
